divinyl ether biosynthesis I

Organism: Zea mays CML247
Source: MaizeGDB_E2P2_CML247 E2P2 pathway table (computationally predicted pathway/genome database)

Reaction steps:
1. linoleate + dioxygen => (9S)-HPODE (EC 1.13.11.58; RXN-8495)
   enzyme: linoleate 9S-lipoxygenase, encoded by Zm00023ab055990, Zm00023ab056000, Zm00023ab070010, Zm00023ab137720, Zm00023ab148940, Zm00023ab148960, Zm00023ab222830, Zm00023ab222840, Zm00023ab223620
2. (9S)-HPODE => colneleate + H2O (EC 4.2.1.121; RXN-8496)
   no enzyme is linked to this step in the database
3. α-linolenate + dioxygen => 9(S)-HPOTE (EC 1.13.11; RXN-8497)
   no enzyme is linked to this step in the database
4. 9(S)-HPOTE => colnelenate + H2O (EC 4.2.1.121; RXN-8498)
   no enzyme is linked to this step in the database

Genes (9): Zm00023ab055990, Zm00023ab056000, Zm00023ab070010, Zm00023ab137720, Zm00023ab148940, Zm00023ab148960, Zm00023ab222830, Zm00023ab222840, Zm00023ab223620

Identifier: PWY-5406
Synonyms: divinyl ether biosynthesis I,9-lipoxygenase and divinyl ether synthase pathway,9-LOX and DES pathway; colneleate biosynthesis; colnelenate biosynthesis
Pathway class: Divinyl Ether Biosynthesis; Metabolic Clusters
Expected taxonomic range: Viridiplantae
Expected taxonomic range: Viridiplantae
References: PMID 11060314, 17085514, 11696374

Summary (from the reference record of this pathway):
Colneleic acid and colnelenic acid are divinyl ethers derived from linoleic acid and linolenic acid by the concerted activities of 9-lipoxygenase (9-LOX) and 9-divinyl ether synthase (9-DES). The divinyl ethers act in vitro as antimicrobials. 9-DES activity has only been reported in a few solanaceae species including tomato, potato and tobacco. The potato and tobacco 9-LOX and 9-DES gene expressions are strongly induced by oomycete pathogens (reviewed in[PMID 17085514]).
